Organism: Tarenaya hassleriana
Source: MapMan bin assignment (PLAZA 5.0)

Genes assigned to this bin (10):
THA.LOC104825082, THA.LOC104825078, THA.LOC104825077, THA.LOC104798865, THA.LOC104825080, THA.LOC104825079, THA.LOC104806528, THA.LOC104825185, THA.LOC104825186, THA.LOC104811503

MapMan bin: Protein homeostasis > proteolysis > metallopeptidase activities > M48 families > zinc metalloprotease (OMA1)
Identifier: 19.4.5.5.3
Parent bin: Protein homeostasis > proteolysis > metallopeptidase activities > M48 families
